Galactose metabolism in Listeria cornellensis FSL F6-0969

Class: Carbohydrate metabolism. Proteins placed by automatic annotation (unreviewed entries).

Member: galactokinase (EC 2.7.1.6). Genes: galK (PCORN_01120, W7BZD6)
  alpha-D-galactose + ATP = alpha-D-galactose 1-phosphate + ADP + H(+) [RHEA:13553]
Member: UDP-glucose--hexose-1-phosphate uridylyltransferase (EC 2.7.7.12). Genes: galT (PCORN_01130, W7CA10)
  alpha-D-galactose 1-phosphate + UDP-alpha-D-glucose = alpha-D-glucose 1-phosphate + UDP-alpha-D-galactose [RHEA:13989]
Member: UDP-glucose 4-epimerase (EC 5.1.3.2). Genes: PCORN_01125 (W7C5S3)
  UDP-alpha-D-glucose = UDP-alpha-D-galactose [RHEA:22168]
